# Lipoic acid metabolism - Mucilaginibacter daejeonensis
KEGG pathway mdj00785
Organism: Mucilaginibacter daejeonensis (Prokaryotes > Bacteria > Bacteroidota > Mucilaginibacter)
Projected from a reference pathway through KEGG orthologs, so not all of it need apply to this organism.
Class: Metabolism > Metabolism of cofactors and vitamins

Pyruvate oxidation, pyruvate => acetyl-CoA (module M00307, complete in this genome)
1) Pyruvate + Thiamin diphosphate => 2-(alpha-Hydroxyethyl)thiamine diphosphate. Pyruvate + Thiamin diphosphate <=> 2-(alpha-Hydroxyethyl)thiamine diphosphate + CO2 (R00014, EC 1.2.4.1). Catalysed by pyruvate dehydrogenase E1 component subunit alpha: pdhA (LLH06_19860); pyruvate dehydrogenase E1 component subunit beta: LLH06_02005.
2) 2-(alpha-Hydroxyethyl)thiamine diphosphate + Enzyme N6-(lipoyl)lysine <=> [Dihydrolipoyllysine-residue acetyltransferase] S-acetyldihydrolipoyllysine + Thiamin diphosphate (R03270, EC 1.2.4.1). Catalysed by pyruvate dehydrogenase E1 component subunit alpha: pdhA; pyruvate dehydrogenase E1 component subunit beta: LLH06_02005.
3) [Dihydrolipoyllysine-residue acetyltransferase] S-acetyldihydrolipoyllysine => Acetyl-CoA + Enzyme N6-(dihydrolipoyl)lysine. Acetyl-CoA + Enzyme N6-(dihydrolipoyl)lysine <=> CoA + [Dihydrolipoyllysine-residue acetyltransferase] S-acetyldihydrolipoyllysine (R02569, EC 2.3.1.12). Catalysed by pyruvate dehydrogenase E2 component (dihydrolipoyllysine-residue acetyltransferase): LLH06_19855.
* Alternative to steps 1-3: Pyruvate => Acetyl-CoA. Pyruvate + CoA + NAD+ <=> Acetyl-CoA + CO2 + NADH + H+ (R00209, EC 1.2.1.104). Catalysed by pyruvate dehydrogenase E1 component subunit alpha: pdhA; pyruvate dehydrogenase E1 component subunit beta: LLH06_02005; dihydrolipoyl dehydrogenase: lpdA (LLH06_02600), lpdA (LLH06_06780); pyruvate dehydrogenase E2 component (dihydrolipoyllysine-residue acetyltransferase): LLH06_19855.
4) Enzyme N6-(dihydrolipoyl)lysine <=> Enzyme N6-(lipoyl)lysine. Enzyme N6-(dihydrolipoyl)lysine + NAD+ <=> Enzyme N6-(lipoyl)lysine + NADH + H+ (R07618, EC 1.8.1.4). Catalysed by dihydrolipoyl dehydrogenase: lpdA.

Lipoic acid biosynthesis, plants and bacteria, octanoyl-ACP => dihydrolipoyl-E2/H (module M00881, complete in this genome)
1) Octanoyl-[acp] => [Lipoyl-carrier protein E2]-N6-octanoyl-L-lysine. Octanoyl-[acp] + Lipoyl-carrier protein E2 <=> [Lipoyl-carrier protein E2]-N6-octanoyl-L-lysine + Acyl-carrier protein (R12427, EC 2.3.1.181). Catalysed by lipoyl(octanoyl) transferase: lipB (LLH06_05150).
2) [Lipoyl-carrier protein E2]-N6-octanoyl-L-lysine => Enzyme N6-(dihydrolipoyl)lysine. [Lipoyl-carrier protein E2]-N6-octanoyl-L-lysine + [Fe-S] cluster scaffold protein carrying a [4Fe-4S]2+ cluster + 2 S-Adenosyl-L-methionine + 2 Reduced [2Fe-2S] ferredoxin + 8 H+ <=> Enzyme N6-(dihydrolipoyl)lysine + [Fe-S] cluster scaffold protein + 2 Hydrogen sulfide + 4 Fe2+ + 2 L-Methionine + 2 5'-Deoxyadenosine + 2 Oxidized [2Fe-2S] ferredoxin (R12423, EC 2.8.1.8). Catalysed by lipoyl synthase: lipA (LLH06_17740).
3) From the substrate of step 1: Octanoyl-[acp] => [Glycine cleavage system H]-N6-octanoyl-L-lysine. Octanoyl-[acp] + Glycine cleavage system H <=> [Glycine cleavage system H]-N6-octanoyl-L-lysine + Acyl-carrier protein (R12428, EC 2.3.1.181). Catalysed by lipoyl(octanoyl) transferase: lipB.
4) [Glycine cleavage system H]-N6-octanoyl-L-lysine => Dihydrolipoylprotein. [Glycine cleavage system H]-N6-octanoyl-L-lysine + [Fe-S] cluster scaffold protein carrying a [4Fe-4S]2+ cluster + 2 S-Adenosyl-L-methionine + 2 Reduced [2Fe-2S] ferredoxin + 8 H+ <=> Dihydrolipoylprotein + [Fe-S] cluster scaffold protein + 2 Hydrogen sulfide + 4 Fe2+ + 2 L-Methionine + 2 5'-Deoxyadenosine + 2 Oxidized [2Fe-2S] ferredoxin (R12424, EC 2.8.1.8). Catalysed by lipoyl synthase: lipA.

Glycine cleavage system (module M00621, complete in this genome)
1) Glycine + Lipoylprotein <=> [Protein]-S8-aminomethyldihydrolipoyllysine + CO2 (R03425, EC 1.4.4.2). Catalysed by glycine cleavage system P protein (glycine dehydrogenase): gcvP (LLH06_00915).
2) [Protein]-S8-aminomethyldihydrolipoyllysine + Tetrahydrofolate <=> Dihydrolipoylprotein + 5,10-Methylenetetrahydrofolate + Ammonia (R04125, EC 2.1.2.10). Catalysed by glycine cleavage system T protein (aminomethyltransferase): gcvT (LLH06_20270).
3) Dihydrolipoylprotein <=> Lipoylprotein. Dihydrolipoylprotein + NAD+ <=> Lipoylprotein + NADH + H+ (R03815, EC 1.8.1.4). Catalysed by dihydrolipoyl dehydrogenase: lpdA.
4) From the substrate of step 2: Glycine + Tetrahydrofolate => Ammonia + 5,10-Methylenetetrahydrofolate. Glycine + Tetrahydrofolate + NAD+ <=> 5,10-Methylenetetrahydrofolate + Ammonia + CO2 + NADH + H+ (R01221, EC 1.4.1.27). Catalysed by glycine cleavage system P protein (glycine dehydrogenase): gcvP; dihydrolipoyl dehydrogenase: lpdA; glycine cleavage system T protein (aminomethyltransferase): gcvT; glycine cleavage system H protein: gcvH (LLH06_18770).

Further reactions
* 2-Oxoglutarate + Thiamin diphosphate => 3-Carboxy-1-hydroxypropyl-ThPP. 2-Oxoglutarate + Thiamin diphosphate <=> 3-Carboxy-1-hydroxypropyl-ThPP + CO2 (R00621, EC 1.2.4.2). Catalysed by 2-oxoglutarate dehydrogenase E1 component: LLH06_05250.
* 3-Carboxy-1-hydroxypropyl-ThPP + Enzyme N6-(lipoyl)lysine <=> [Dihydrolipoyllysine-residue succinyltransferase] S-succinyldihydrolipoyllysine + Thiamin diphosphate (R03316, EC 1.2.4.2). Catalysed by 2-oxoglutarate dehydrogenase E1 component: LLH06_05250.
* [Dihydrolipoyllysine-residue succinyltransferase] S-glutaryldihydrolipoyllysine => Enzyme N6-(dihydrolipoyl)lysine + Glutaryl-CoA. Glutaryl-CoA + Enzyme N6-(dihydrolipoyl)lysine <=> CoA + [Dihydrolipoyllysine-residue succinyltransferase] S-glutaryldihydrolipoyllysine (R02571, EC 2.3.1.61). Catalysed by 2-oxoglutarate dehydrogenase E2 component (dihydrolipoamide succinyltransferase): LLH06_13555, odhB (LLH06_05255).
* [Dihydrolipoyllysine-residue succinyltransferase] S-succinyldihydrolipoyllysine => Succinyl-CoA + Enzyme N6-(dihydrolipoyl)lysine. Succinyl-CoA + Enzyme N6-(dihydrolipoyl)lysine <=> CoA + [Dihydrolipoyllysine-residue succinyltransferase] S-succinyldihydrolipoyllysine (R02570, EC 2.3.1.61). Catalysed by 2-oxoglutarate dehydrogenase E2 component (dihydrolipoamide succinyltransferase): LLH06_13555, odhB.

Modules complete in this genome
* Glycine cleavage system (M00621)
* Pyruvate oxidation, pyruvate => acetyl-CoA (M00307)
* Lipoic acid biosynthesis, plants and bacteria, octanoyl-ACP => dihydrolipoyl-E2/H (M00881)
